L-homocysteine biosynthesis in Desulfofustis glycolicus DSM 9705

Class: Amino-acid biosynthesis. Proteins placed by automatic annotation (unreviewed entries).

Sub-pathway: L-homocysteine from S-adenosyl-L-homocysteine
Step 1 of 1: adenosylhomocysteinase (EC 3.13.2.1). Genes: ahcY (SAMN02745124_00831, A0A1M5TP10), ahcY (SAMN02745124_01375, A0A1M5UX65)
  S-adenosyl-L-homocysteine + H2O = L-homocysteine + adenosine [RHEA:21708]
